L-proline biosynthesis in Planococcus plakortidis

Class: Amino-acid biosynthesis. Proteins placed by automatic annotation (unreviewed entries).

Sub-pathway: L-glutamate 5-semialdehyde from L-glutamate
Step 1 of 2: glutamate 5-kinase (EC 2.7.2.11). Genes: proB (BBI15_11195, A0A1C7EBC8)
  L-glutamate + ATP = L-glutamyl 5-phosphate + ADP [RHEA:14877]
Step 2 of 2: glutamate-5-semialdehyde dehydrogenase (EC 1.2.1.41). Genes: proA (BBI15_11190, A0A1C7EAJ9)
  L-glutamate 5-semialdehyde + phosphate + NADP(+) = L-glutamyl 5-phosphate + NADPH + H(+) [RHEA:19541]

Sub-pathway: L-glutamate 5-semialdehyde from L-ornithine
Step 1 of 1: ornithine aminotransferase (EC 2.6.1.13). Genes: rocD (BBI15_01685, A0A1C7E4X4)
  a 2-oxocarboxylate + L-ornithine = L-glutamate 5-semialdehyde + an L-alpha-amino acid [RHEA:13877]

Sub-pathway: L-proline from L-glutamate 5-semialdehyde
Step 1 of 1: pyrroline-5-carboxylate reductase (EC 1.5.1.2). Genes: proC (BBI15_03820, A0A1C7ED91)
  L-proline + NADP(+) = (S)-1-pyrroline-5-carboxylate + NADPH + 2 H(+) [RHEA:14109]
  L-proline + NAD(+) = (S)-1-pyrroline-5-carboxylate + NADH + 2 H(+) [RHEA:14105]
